# mRNA surveillance pathway - Aethina tumida (small hive beetle)
KEGG pathway atd03015
Organism: Aethina tumida (small hive beetle) (Eukaryotes > Animals > Insects > Coleoptera)
The steps and any description are KEGG's general ones. This genome's genes are matched to them by orthology.
Class: Genetic Information Processing > Translation

The mRNA surveillance pathway is a quality control mechanism that detects and degrades abnormal mRNAs. These pathways include nonsense-mediated mRNA decay (NMD), nonstop mRNA decay (NSD), and no-go decay (NGD). NMD is a mechanism that eliminates mRNAs containing premature translation-termination codons (PTCs). In vertebrates, PTCs trigger efficient NMD when located upstream of an exon junction complex (EJC). Upf3, together with Upf1 and Upf2, may signal the presence of the PTC to the 5'end of the transcript, resulting in decapping and rapid exonucleolytic digestion of the mRNA. In the NSD pathway, which targets mRNAs lacking termination codons, the ribosome is believed to translate through the 3' untranslated region and stall at the end of the poly(A) tail. NSD involves an eRF3-like protein, Ski7p, which is hypothesized to bind the empty A site of the ribosome and recruit the exosome to degrade the mRNA from the 3' end. NGD targets mRNAs with stalls in translation elongation for endonucleolytic cleavage in a process involving the Dom34 and Hbs1 proteins.

## Interactions and regulation (reference wiring, genes placed by orthology)
- Key: -> activation, -| inhibition, => induced expression, =| repressed expression, --- binding, -+- dissociation, ..> indirect effect, -/- lost interaction, ... state change.
- Cbp80 --- Cbp20; Upf1
- Cpsf5 --- 109594981 [CPSF6_7]
- 109607582 [CLP1]/109607634 [CLP1] --- 109601802 [PCF11]
- the complex of 109601868 [FIP1L1] + CPSF1 + Cpsf4 --- the complex of Wdr33 + Wdr82 + 109595846 [PPP1C] group (109595846 [PPP1C], 109595862 [PPP1C], 109595866 [PPP1C], 109597500 [PPP1C], 109597501 [PPP1C], 109602507 [PPP1C], 109605877 [PPP1C]) + 109594156 [SSU72] group (109594156 [SSU72], 109601974 [SSU72], 109601975 [SSU72], 109601977 [SSU72], 109607815 [SSU72], 126265347 [SSU72], 126265365 [SSU72])
- Sym --- the complex of 109602938 [CSTF1] + CstF64 + su(f)
- eRF1 --- the complex of Upf1 + Upf2 + 109603580 [UPF3]
- the complex of Upf1 + Upf2 + 109603580 [UPF3] --- eRF3
- nonC --- mts group (mts, tws, 109597624 [PPP2R1], Pp2A-29B, 109597466 [PPP2R3]); 109594451 [SMG7]
- nonC -> Upf1 (phosphorylation, binding/association)
- 109594451 [SMG7] --- Smg5; Upf1
- Smg5 --- Upf1
- mts group --- Smg5; Smg6
- Smg6 --- Upf1
- HBS1 --- 109595506 [PELO]

## Genes
- Rnmt (109601371): mRNA cap guanine-N7 methyltransferase [K00565; EC 2.1.1.56]
- eRF1 (109608663): peptide chain release factor subunit 1 [K03265]
- eRF3 (109609322): peptide chain release factor subunit 3 [K03267]
- 109597624: probable serine/threonine-protein phosphatase PP2A regulatory subunit [K03456]
- Pp2A-29B (109602794): serine/threonine-protein phosphatase 2A 65 kDa regulatory subunit A alpha isoform isoform X1 [K03456]
- tws (109596531): serine/threonine-protein phosphatase 2A regulatory subunit B [K04354]
- mts (109604044): serine/threonine-protein phosphatase 2A catalytic subunit beta isoform [K04382; EC 3.1.3.16]
- Sym (109598361): symplekin [K06100]
- 109595846: serine/threonine-protein phosphatase alpha-3 isoform [K06269; EC 3.1.3.16]
- 109595862: serine/threonine-protein phosphatase PP1-beta catalytic subunit isoform X1 [K06269; EC 3.1.3.16]
- 109595866: serine/threonine-protein phosphatase alpha-2 isoform-like isoform X2 [K06269; EC 3.1.3.16]
- 109597500: serine/threonine-protein phosphatase alpha-2 isoform [K06269; EC 3.1.3.16]
- 109597501: serine/threonine-protein phosphatase alpha-2 isoform-like [K06269; EC 3.1.3.16]
- 109602507: serine/threonine-protein phosphatase PP1-beta [K06269; EC 3.1.3.16]
- 109605877: serine/threonine-protein phosphatase alpha-2 isoform [K06269; EC 3.1.3.16]
- 109595506: protein pelota [K06965]
- nonC (109606614): serine/threonine-protein kinase SMG1 [K08873; EC 2.7.11.1]
- Smg6 (109600502): protein SMG6 [K11124; EC 3.1.-.-]
- Smg5 (109596222): protein SMG5 [K11125]
- 109597466: serine/threonine-protein phosphatase 2A regulatory subunit B'' subunit gamma-like isoform X1 [K11583]
- Hel25E (109596377): ATP-dependent RNA helicase WM6 [K12812; EC 5.6.2.7]
- 109599541: apoptotic chromatin condensation inducer in the nucleus [K12875]
- mago (109603353): protein mago nashi [K12877]
- Cbp80 (109599975): nuclear cap-binding protein subunit 1 [K12882]
- Cbp20 (109596505): nuclear cap-binding protein subunit 2 [K12883]
- 109608503: eukaryotic initiation factor 4A-III [K13025; EC 5.6.2.7]
- caz (109602275): RNA-binding protein FUS [K13098]
- Pnn (109602820): pinin [K13114]
- Srrm1 (109596012): serine/arginine repetitive matrix protein 1 [K13171]
- Nxt1 (109606385): NTF2-related export protein 1/2 [K14285]
- Pym (109600528): partner of Y14 and mago [K14294]
- btz (109604947): protein CASC3 [K14323]
- Bin1 (109600656): histone deacetylase complex subunit SAP18 [K14324]
- RnpS1 (109597990): RNA-binding protein with serine-rich domain 1 [K14325]
- Upf1 (109599631): regulator of nonsense transcripts 1 [K14326; EC 5.6.2.5, 5.6.2.3]
- Upf2 (109603778): regulator of nonsense transcripts 2 [K14327]
- 109603580: regulator of nonsense transcripts 3 [K14328]
- hrg (109600213): poly(A) polymerase type 3 isoform X1 [K14376; EC 2.7.7.19]
- Cpsf5 (109601955): cleavage and polyadenylation specificity factor subunit 5 [K14397]
- 109594981: cleavage and polyadenylation specificity factor subunit 6/7 [K14398]
- 109607582: protein CLP1 homolog [K14399; EC 2.7.1.78]
- 109607634: protein CLP1 homolog [K14399; EC 2.7.1.78]
- 109601802: pre-mRNA cleavage complex 2 protein Pcf11 [K14400]
- CPSF1 (109604583): cleavage and polyadenylation specificity factor subunit 1 [K14401]
- Cpsf4 (109599784): cleavage and polyadenylation specificity factor subunit 4 [K14404]
- 109601868: pre-mRNA 3'-end-processing factor FIP1 [K14405]
- 109602938: cleavage stimulation factor subunit 1-like [K14406]
- CstF64 (109597037): cleavage stimulation factor subunit 2 [K14407]
- su(f) (109602422): cleavage stimulation factor subunit 3 [K14408]
- 109594451: protein SMG7 [K14409]
- HBS1 (109596274): elongation factor 1 alpha-like protein [K14416]
- Wdr82 (109600289): COMPASS component SWD2 [K14962]
- Wdr33 (109594206): polyadenylation factor subunit 2 [K15542]
- 109594156: RNA polymerase II subunit A C-terminal domain phosphatase SSU72 [K15544; EC 3.1.3.16]
- 109601974: RNA polymerase II subunit A C-terminal domain phosphatase SSU72-like [K15544; EC 3.1.3.16]
- 109601975: RNA polymerase II subunit A C-terminal domain phosphatase SSU72-like [K15544; EC 3.1.3.16]
- 109601977: RNA polymerase II subunit A C-terminal domain phosphatase SSU72-like [K15544; EC 3.1.3.16]
- 109607815: RNA polymerase II subunit A C-terminal domain phosphatase SSU72-like [K15544; EC 3.1.3.16]
- 126265347: RNA polymerase II subunit A C-terminal domain phosphatase SSU72-like [K15544; EC 3.1.3.16]
- 126265365: RNA polymerase II subunit A C-terminal domain phosphatase SSU72-like [K15544; EC 3.1.3.16]
- Dbp80 (109594160): DEAD-box helicase Dbp80 [K18655; EC 5.6.2.7]
- 109598948: nucleoporin GLE1 [K18723]
- 109605517: TAR DNA-binding protein 43 [K23600]
